# Nutrient uptake > sulfur assimilation > sulfite detoxification > sulfite oxidase

Organism: Actinidia chinensis
Source: MapMan bin assignment (PLAZA 5.0)

Genes assigned to this bin (2):
- Actinidia04439
- Actinidia30882

Identifier: 25.2.2.1
Parent bin: Nutrient uptake > sulfur assimilation > sulfite detoxification
